Pathway: Phenylalanine metabolism - Pseudomonas yamanorum
KEGG pathway pym00360
Organism: Pseudomonas yamanorum (Prokaryotes > Bacteria > other Gammaproteobacteria > Pseudomonas)
Genes are placed on KEGG's reference pathway by orthology. The organism may not use every step.
Class: Metabolism > Amino acid metabolism

## Phenylacetate degradation, phenylaxetate => acetyl-CoA/succinyl-CoA (module M00878, partly present)
1) Phenylacetic acid => Phenylacetyl-CoA. ATP + Phenylacetic acid + CoA <=> AMP + Diphosphate + Phenylacetyl-CoA (R02539, EC 6.2.1.30). Catalysed by phenylacetate-CoA ligase: AK972_2142.
2) Phenylacetyl-CoA => 2-(1,2-Epoxy-1,2-dihydrophenyl)acetyl-CoA. Phenylacetyl-CoA + Oxygen + NADPH + H+ <=> 2-(1,2-Epoxy-1,2-dihydrophenyl)acetyl-CoA + H2O + NADP+ (R09838, EC 1.14.13.149). Catalysed by ring-1,2-phenylacetyl-CoA epoxidase subunit PaaA: AK972_2140; ring-1,2-phenylacetyl-CoA epoxidase subunit PaaB: AK972_2139; ring-1,2-phenylacetyl-CoA epoxidase subunit PaaC: AK972_2138; ring-1,2-phenylacetyl-CoA epoxidase subunit PaaD: AK972_2137; ring-1,2-phenylacetyl-CoA epoxidase subunit PaaE: AK972_2136.
3) 2-(1,2-Epoxy-1,2-dihydrophenyl)acetyl-CoA <=> 2-Oxepin-2(3H)-ylideneacetyl-CoA (R09837, EC 5.3.3.18). Catalysed by 2-(1,2-epoxy-1,2-dihydrophenyl)acetyl-CoA isomerase: AK972_2092, AK972_2145.
4) 2-Oxepin-2(3H)-ylideneacetyl-CoA => 3-Oxo-5,6-dehydrosuberyl-CoA semialdehyde. 2-Oxepin-2(3H)-ylideneacetyl-CoA + H2O <=> 3-Oxo-5,6-dehydrosuberyl-CoA semialdehyde (R09836, EC 3.3.2.12). Catalysed by oxepin-CoA hydrolase / 3-oxo-5,6-dehydrosuberyl-CoA semialdehyde dehydrogenase: AK972_2133.
5) 3-Oxo-5,6-dehydrosuberyl-CoA semialdehyde => 3-Oxo-5,6-dehydrosuberyl-CoA. 3-Oxo-5,6-dehydrosuberyl-CoA semialdehyde + NADP+ + H2O <=> 3-Oxo-5,6-dehydrosuberyl-CoA + NADPH + H+ (R09820, EC 1.2.1.91). Catalysed by oxepin-CoA hydrolase / 3-oxo-5,6-dehydrosuberyl-CoA semialdehyde dehydrogenase: AK972_2133.
6) 3-Oxo-5,6-dehydrosuberyl-CoA => 5-Carboxy-2-pentenoyl-CoA. 3-Oxo-5,6-dehydrosuberyl-CoA + CoA <=> 5-Carboxy-2-pentenoyl-CoA + Acetyl-CoA (R09839, EC 2.3.1.223). Catalysed by 2-(1,2-epoxy-1,2-dihydrophenyl)acetyl-CoA isomerase: AK972_2092, AK972_2145.
7) 5-Carboxy-2-pentenoyl-CoA => (3S)-3-Hydroxyadipyl-CoA. 5-Carboxy-2-pentenoyl-CoA + H2O <=> (3S)-3-Hydroxyadipyl-CoA (R06942, EC 4.2.1.17). Catalysed by enoyl-CoA hydratase: AK972_2819, AK972_3992.
8) (3S)-3-Hydroxyadipyl-CoA => 3-Oxoadipyl-CoA. (3S)-3-Hydroxyadipyl-CoA + NAD+ <=> 3-Oxoadipyl-CoA + NADH + H+ (R06941, EC 1.1.1.157). Catalysed by 3-hydroxybutyryl-CoA dehydrogenase: AK972_3991.
9) 3-Oxoadipyl-CoA => Succinyl-CoA. Reaction R00829. No gene is listed for this step.

## Further reactions
  Phenylacetyl-CoA => Phenylacetic acid. Phenylacetyl-CoA + H2O <=> Phenylacetic acid + CoA (R09840, EC 3.1.2.-). Catalysed by acyl-CoA thioesterase: AK972_2144.
  Phenylpyruvate <=> L-Phenylalanine. L-Phenylalanine + 2-Oxoglutarate <=> Phenylpyruvate + L-Glutamate (R00694, EC 2.6.1.1, 2.6.1.57, 2.6.1.9). Catalysed by aspartate aminotransferase: AK972_3217, AK972_3728, AK972_3973; aspartate aminotransferase: AK972_1457; histidinol-phosphate aminotransferase: AK972_0744, AK972_4168; aromatic-amino-acid transaminase: AK972_3891.
  D-Phenylalanine => Phenylpyruvate. D-Phenylalanine + H2O + Quinone <=> Phenylpyruvate + Ammonia + Hydroquinone (R01374, EC 1.4.5.1). Catalysed by D-amino-acid dehydrogenase: AK972_0199, AK972_6106.
  Phenylpyruvate => 2-Hydroxyphenylacetate. Phenylpyruvate + Oxygen <=> 2-Hydroxyphenylacetate + CO2 (R01372, EC 1.13.11.27). Catalysed by 4-hydroxyphenylpyruvate dioxygenase: AK972_3016.
  Phenylacetaldehyde <=> Phenylacetic acid. Phenylacetaldehyde + NAD+ + H2O <=> Phenylacetic acid + NADH + H+ (R02536, EC 1.2.1.39). Catalysed by phenylacetaldehyde dehydrogenase: AK972_2169, AK972_3770.
  2-Phenylacetamide => Phenylacetic acid. 2-Phenylacetamide + H2O <=> Phenylacetic acid + Ammonia (R02540, EC 3.5.1.4). Catalysed by amidase: AK972_2085, AK972_2158, AK972_3607, AK972_3710, AK972_4584.
  L-Phenylalanine => N-Acetyl-L-phenylalanine. Acetyl-CoA + L-Phenylalanine <=> CoA + N-Acetyl-L-phenylalanine (R00693, EC 2.3.1.53). Catalysed by L-phenylalanine/L-methionine N-acetyltransferase: AK972_2726.
  L-Phenylalanine => 2-Phenylacetamide. L-Phenylalanine + Oxygen <=> 2-Phenylacetamide + CO2 (R00698, EC 1.11.1.21). Catalysed by catalase-peroxidase: AK972_2116.
  Phenethylamine <=> Phenylacetaldehyde. Phenethylamine + Oxygen + H2O <=> Phenylacetaldehyde + Ammonia + Hydrogen peroxide (R02613, EC 1.4.3.4). Catalysed by monoamine oxidase: AK972_3389.
  L-Phenylalanine => L-Tyrosine. Tetrahydrobiopterin + L-Phenylalanine + Oxygen <=> Dihydrobiopterin + L-Tyrosine + H2O (R01795, EC 1.14.16.1). Catalysed by phenylalanine-4-hydroxylase: AK972_1459.

## Compounds on the reference map, across all species
Pyruvate; Acetyl-CoA; Succinate; L-Phenylalanine; L-Tyrosine; Acetaldehyde; Succinyl-CoA; Fumarate; Phenylpyruvate; trans-Cinnamate; Benzoyl-CoA; Phenylacetyl-CoA; 2-Hydroxy-2,4-pentadienoate; Phenylacetaldehyde; 4-Hydroxyphenylacetate; 3-(2-Hydroxyphenyl)propanoate; trans-2-Hydroxycinnamate; alpha-Oxo-benzeneacetic acid; 3-Oxoadipyl-CoA; D-Phenylalanine; 2-Phenylacetamide; 2-Hydroxy-3-phenylpropenoate; N-Acetyl-L-phenylalanine; 4-Hydroxy-2-oxopentanoate; 3-(2,3-Dihydroxyphenyl)propanoate; Phenylacetylglutamine; 2-Hydroxy-6-oxonona-2,4-diene-1,9-dioate; Phenethylamine; 3-Hydroxyphenylacetate; Phenylacetylglycine; Phenyllactate; Phenylpropanoate; 2-Hydroxyphenylacetate; Phenylethyl alcohol; 2,6-Dihydroxyphenylacetate; Phenylacetic acid; 3-(3-Hydroxyphenyl)propanoic acid; cis-3-(Carboxy-ethyl)-3,5-cyclo-hexadiene-1,2-diol; trans-3-Hydroxycinnamate; cis-3-(3-Carboxyethenyl)-3,5-cyclohexadiene-1,2-diol; trans-2,3-Dihydroxycinnamate; 2-Hydroxy-6-ketononatrienedioate; 5-Carboxy-2-pentenoyl-CoA; (3S)-3-Hydroxyadipyl-CoA; Phenylglyoxylyl-CoA; 3-Oxo-5,6-dehydrosuberyl-CoA; 3-Oxo-5,6-dehydrosuberyl-CoA semialdehyde; 2-Oxepin-2(3H)-ylideneacetyl-CoA; 2-(1,2-Epoxy-1,2-dihydrophenyl)acetyl-CoA; Polyporic acid; Ascocorynin

## Related pathways
  Glycolysis / Gluconeogenesis; Citrate cycle (TCA cycle); Tyrosine metabolism; Benzoate degradation; Phenylalanine, tyrosine and tryptophan biosynthesis; Styrene degradation
